Glutathione metabolism in Vreelandella nanhaiensis

Class: Sulfur metabolism. Proteins placed by automatic annotation (unreviewed entries).

Member: glutathione gamma-glutamate hydrolase (EC 3.4.19.13); gamma-glutamyltransferase (EC 2.3.2.2). Genes: ggt (ELY38_12410, A0A433KLM3)
  an S-substituted glutathione + H2O = an S-substituted L-cysteinylglycine + L-glutamate [RHEA:59468]
  an N-terminal (5-L-glutamyl)-[peptide] + an alpha-amino acid = 5-L-glutamyl amino acid + an N-terminal L-alpha-aminoacyl-[peptide] [RHEA:23904]
  glutathione + H2O = L-cysteinylglycine + L-glutamate [RHEA:28807]
